Organism: Musa acuminata
Source: MapMan bin assignment (PLAZA 5.0)

Genes assigned to this bin (21):
Ma01_g03250, Ma02_g02520, Ma02_g05220, Ma02_g10120, Ma04_g27460, Ma05_g07580, Ma05_g22460, Ma06_g11420, Ma06_g12520, Ma06_g24650, Ma06_g36070, Ma07_g01910, Ma07_g14290, Ma08_g14750, Ma08_g22460, Ma09_g21330, Ma10_g05970, Ma10_g13800, Ma10_g25150, Ma10_g29340, Ma11_g20040

MapMan bin: Protein homeostasis > proteolysis > serine-type peptidase activities > S54-class protease (RBL))
Identifier: 19.4.2.6
Parent bin: Protein homeostasis > proteolysis > serine-type peptidase activities
